Menaquinone biosynthesis in Targowskia paracuniculus

Class: Quinol/quinone metabolism. Proteins placed by automatic annotation (unreviewed entries).

Sub-pathway: menaquinol from 1,4-dihydroxy-2-naphthoate
Step 1 of 2: 1,4-dihydroxy-2-naphthoate polyprenyltransferase (EC 2.5.1.74). Genes: menA (B0187_00590, A0A1T0AVF4)
  an all-trans-polyprenyl diphosphate + 1,4-dihydroxy-2-naphthoate + H(+) = a 2-demethylmenaquinol + CO2 + diphosphate [RHEA:26478]
Step 2 of 2: demethylmenaquinone methyltransferase (EC 2.1.1.163); 2-methoxy-6-polyprenyl-1,4-benzoquinol methylase (EC 2.1.1.201). Genes: ubiE (B0187_03010, A0A1T0AT96)
  a 2-demethylmenaquinol + S-adenosyl-L-methionine = a menaquinol + S-adenosyl-L-homocysteine + H(+) [RHEA:42640]
  a 2-methoxy-6-(all-trans-polyprenyl)benzene-1,4-diol + S-adenosyl-L-methionine = a 5-methoxy-2-methyl-3-(all-trans-polyprenyl)benzene-1,4-diol + S-adenosyl-L-homocysteine + H(+) [RHEA:28286]

Not placed at a step:
Member: o-succinylbenzoate synthase (EC 4.2.1.113). Genes: menC (B0187_04075, A0A1T0AUE6)
  (1R,6R)-6-hydroxy-2-succinyl-cyclohexa-2,4-diene-1-carboxylate = 2-succinylbenzoate + H2O [RHEA:10196]
Member: isochorismate synthase (EC 5.4.4.2). Genes: menF (B0187_08445, A0A1T0AQK3)
  chorismate = isochorismate [RHEA:18985]
Member: 2-succinyl-5-enolpyruvyl-6-hydroxy-3-cyclohexene-1-carboxylic-acid synthase (EC 2.2.1.9). Genes: menD (B0187_03030, A0A1T0AUD2)
  isochorismate + 2-oxoglutarate + H(+) = 5-enolpyruvoyl-6-hydroxy-2-succinyl-cyclohex-3-ene-1-carboxylate + CO2 [RHEA:25593]
Member: 2-succinyl-6-hydroxy-2,4-cyclohexadiene-1-carboxylate synthase (EC 4.2.99.20). Genes: menH (B0187_03035, A0A1T0ATK9)
  5-enolpyruvoyl-6-hydroxy-2-succinyl-cyclohex-3-ene-1-carboxylate = (1R,6R)-6-hydroxy-2-succinyl-cyclohexa-2,4-diene-1-carboxylate + pyruvate [RHEA:25597]
Member: 1,4-dihydroxy-2-naphthoyl-CoA synthase (EC 4.1.3.36). Genes: menB (B0187_09150, A0A1T0APW0)
  2-succinylbenzoyl-CoA + H(+) = 1,4-dihydroxy-2-naphthoyl-CoA + H2O [RHEA:26562]
